Selenocysteinyl-tRNA(Sec) biosynthesis in Ancylobacter pratisalsi

Class: Aminoacyl-tRNA biosynthesis. Proteins placed by automatic annotation (unreviewed entries).

Sub-pathway: L-seryl-tRNA(Sec) from L-serine and tRNA(Sec)
Step 1 of 1: serine--tRNA ligase (EC 6.1.1.11). Genes: serS (G3A50_19435, A0A6P1YU75)
  tRNA(Ser) + L-serine + ATP = L-seryl-tRNA(Ser) + AMP + diphosphate + H(+) [RHEA:12292]
  tRNA(Sec) + L-serine + ATP = L-seryl-tRNA(Sec) + AMP + diphosphate + H(+) [RHEA:42580]

Sub-pathway: selenocysteinyl-tRNA(Sec) from L-seryl-tRNA(Sec) (bacterial route)
Step 1 of 1: L-seryl-tRNA(Sec) selenium transferase (EC 2.9.1.1). Genes: selA (G3A50_06990, A0A6P1YJC0)
  L-seryl-tRNA(Sec) + selenophosphate + H(+) = L-selenocysteinyl-tRNA(Sec) + phosphate [RHEA:22728]
